Cobalamine/B12 biosynthesis in Coprococcus comes FDAARGOS 1339

Genome GCF_016904155.1 (Clostridia); 17 of 24 orthologous groups present.

- CobF, Precorrin-2 methylase (COG2243; EC 2.1.1.130): I6K69_RS14865 (WP_008371790.1, 245 aa)
  precorrin-2 + S-adenosyl-L-methionine = precorrin-3A + S-adenosyl-L-homocysteine + H(+)
- CobJ, Precorrin-3B methylase (COG1010; EC 2.1.1.131): I6K69_RS14875 (WP_044998960.1, 244 aa)
  precorrin-3B + S-adenosyl-L-methionine = precorrin-4 + S-adenosyl-L-homocysteine + 3 H(+)
- CobM, Precorrin-4 methylase (COG2875; EC 2.1.1.133;EC 2.1.1.271): I6K69_RS14870 (WP_008371787.1, 258 aa)
  precorrin-4 + S-adenosyl-L-methionine = precorrin-5 + S-adenosyl-L-homocysteine; Co-precorrin-4 + S-adenosyl-L-methionine = Co-precorrin-5A + S-adenosyl-L-homocysteine + H(+)
- CobK, Precorrin-6x reductase (COG2099; EC 1.3.1.54): I6K69_RS14810 (WP_008371812.1, 253 aa)
  precorrin-6B + NADP(+) = precorrin-6A + NADPH + 2 H(+)
- CobL, Precorrin-6B methylase 1 (COG2241; EC 2.1.1.132): I6K69_RS14880 (WP_022220737.1, 406 aa)
  precorrin-6B + 2 S-adenosyl-L-methionine = precorrin-8X + 2 S-adenosyl-L-homocysteine + CO2 + 3 H(+)
- CobL, Precorrin-6B methylase 2 (COG2242; EC 2.1.1.132): I6K69_RS14880 (WP_022220737.1, 406 aa)
  precorrin-6B + 2 S-adenosyl-L-methionine = precorrin-8X + 2 S-adenosyl-L-homocysteine + CO2 + 3 H(+)
- CobH, Precorrin-8X methylmutase CbiC/CobH (COG2082; EC 5.4.99.61): I6K69_RS14930 (WP_022220732.1, 209 aa)
  precorrin-8X + 3 H(+) = hydrogenobyrinate
- CobB, Cobyrinic acid a,c-diamide synthase (COG1797; EC 6.3.5.9;EC6.3.5.11): I6K69_RS14885 (WP_044998958.1, 460 aa)
  hydrogenobyrinate + 2 L-glutamine + 2 ATP + 2 H2O = hydrogenobyrinate a,c-diamide + 2 L-glutamate + 2 ADP + 2 phosphate + 2 H(+); cob(II)yrinate + 2 L-glutamine + 2 ATP + 2 H2O = cob(II)yrinate a,c diamide + 2 L-glutamate + 2 ADP + 2 phosphate + 2 H(+)
- BtuR, ATP:corrinoid adenosyltransferase (COG2109; EC 2.5.1.17): I6K69_RS14855 (WP_022220738.1, 175 aa)
  (1) 2 cob(II)alamin + reduced [electron-transfer flavoprotein] + 2 ATP = 2 adenosylcob(III)alamin + 2 triphosphate + oxidized [electron-transfer flavoprotein] + 3 H(+). (2) 2 cob(II)yrinate a,c diamide + reduced [electron-transfer flavoprotein] + 2 ATP = 2 adenosylcob(III)yrinate a,c-diamide + 2 triphosphate + oxidized [electron-transfer flavoprotein] + 3 H(+)
- CobQ, Cobyric acid synthase (COG1492; EC 6.3.5.10): I6K69_RS14915 (WP_055246593.1, 512 aa)
  adenosylcob(III)yrinate a,c-diamide + 4 L-glutamine + 4 ATP + 4 H2O = adenosylcob(III)yrate + 4 L-glutamate + 4 ADP + 4 phosphate + 4 H(+)
- CbiB, Cobalamin biosynthesis protein CobD/CbiB (COG1270; EC 6.3.1.10): I6K69_RS14905 (WP_008371777.1, 320 aa)
  (1) (R)-1-aminopropan-2-yl phosphate + adenosylcob(III)yrate + ATP = adenosylcob(III)inamide phosphate + ADP + phosphate + H(+). (2) (R)-1-aminopropan-2-ol + adenosylcob(III)yrate + ATP = adenosylcob(III)inamide + ADP + phosphate + H(+)
- CobU, Adenosyl cobinamide kinase/adenosyl cobinamide phosphate guanylyltransferase (COG2087; EC 2.7.7.62;EC 2.7.1.156): I6K69_RS14920 (WP_008371769.1, 183 aa), I6K69_RS14925 (WP_008371768.1, 133 aa)
  adenosylcob(III)inamide phosphate + GTP + H(+) = adenosylcob(III)inamide-GDP + diphosphate; (1) adenosylcob(III)inamide + GTP = adenosylcob(III)inamide phosphate + GDP + H(+). (2) adenosylcob(III)inamide + ATP = adenosylcob(III)inamide phosphate + ADP + H(+)
- CobS, Cobalamin synthase CobS (adenosylcobinamide-GDP ribazoletransferase) (COG0368; EC 2.7.8.26): I6K69_RS14895 (WP_022220735.1, 258 aa)
  (1) alpha-ribazole + adenosylcob(III)inamide-GDP = adenosylcob(III)alamin + GMP + H(+). (2) alpha-ribazole 5'-phosphate + adenosylcob(III)inamide-GDP = adenosylcob(III)alamin 5'-phosphate + GMP + H(+)
- CbiK, Cobalamin biosynthesis protein CbiK, Co2+ chelatase (COG4822; EC 4.99.1.3): I6K69_RS08430 (WP_022220057.1, 399 aa)
  (1) Co-sirohydrochlorin + 2 H(+) = sirohydrochlorin + Co(2+). (2) Co-precorrin-2 + 3 H(+) = precorrin-2 + Co(2+)
- CbiG, Cobalt-precorrin 5A hydrolase (COG2073; EC 3.7.1.12): I6K69_RS14805 (WP_008371813.1, 352 aa)
  Co-precorrin-5A + H2O = Co-precorrin-5B + acetaldehyde + H(+)
- CbiD, Cobalt-precorrin-5B methyltransferase (COG1903; EC 2.1.1.195): I6K69_RS14860 (WP_044998961.1, 373 aa)
  Co-precorrin-5B + S-adenosyl-L-methionine = Co-precorrin-6A + S-adenosyl-L-homocysteine
- CobT, NaMN:DMB phosphoribosyltransferase (COG2038; EC 2.4.2.21): I6K69_RS14890 (WP_008371782.1, 357 aa)
  5,6-dimethylbenzimidazole + nicotinate beta-D-ribonucleotide = alpha-ribazole 5'-phosphate + nicotinate + H(+)
Not found in this genome: CysG (COG0007), CobN (COG1429), CobT2 (COG4547), PduO (COG2096), CobY (COG2266), SirB (COG2138), CbiZ (COG1865)
